Multi-process regulation > circadian clock system > morning element regulation > repression factor (CHE)
Sorghum bicolor, MapMan bin assignment (PLAZA 5.0)

Identifier: 27.1.5.3
Parent bin: Multi-process regulation > circadian clock system > morning element regulation

Genes assigned to this bin (2):
- LOC8074795 (transcription factor TCP7)
- LOC8084453 (transcription factor TCP7)
